# Chromatin organisation > post-translational histone modification > PRC1 bifunctional histone ubiquitination and methylation reader complex > core components > modification writer component BMI1

Organism: Trochodendron aralioides
Source: MapMan bin assignment (PLAZA 5.0)

Genes assigned to this bin (4):
TAR636G2667, TAR365G0140, TAR633G1901, TAR362G0632

Identifier: 12.3.6.1.1
Parent bin: Chromatin organisation > post-translational histone modification > PRC1 bifunctional histone ubiquitination and methylation reader complex > core components
